Organism: Catenaria anguillulae PL171. Proteins placed by automatic annotation (unreviewed entries).

Sub-pathway: (R)-lactate from methylglyoxal
Step 2 of 2: hydroxyacylglutathione hydrolase (EC 3.1.2.6). Genes: BCR44DRAFT_1533975 (A0A1Y2HGK5)
  an S-(2-hydroxyacyl)glutathione + H2O = a 2-hydroxy carboxylate + glutathione + H(+) [RHEA:21864]

Not placed at a step:
Other members. Genes: BCR44DRAFT_1383042 (A0A1Y2HFC7)

Pathway: methylglyoxal degradation (secondary metabolite metabolism) in Catenaria anguillulae PL171.
